Isopentenyl diphosphate biosynthesis via mevalonate pathway in Odocoileus virginianus

Class: Isoprenoid biosynthesis. Proteins placed by automatic annotation (unreviewed entries).

Sub-pathway: isopentenyl diphosphate from (R)-mevalonate
Step 1 of 3: mevalonate kinase (EC 2.7.1.36). Genes: MVK (A0A6J0YM93)
  (R)-mevalonate + ATP = (R)-5-phosphomevalonate + ADP + H(+) [RHEA:17065]
Step 2 of 3: phosphomevalonate kinase (EC 2.7.4.2). Genes: PMVK (A0A6J0Z4T0)
  (R)-5-phosphomevalonate + ATP = (R)-5-diphosphomevalonate + ADP [RHEA:16341]
